Aspartate biosynthesis I

Organism: Oryza sativa aus subgroup
Source: Plant Reactome R-OKA-1119281; GO: L-aspartate biosynthetic process (GO:0006532)

Inferred computationally, by protein orthology, from the curated rice pathway; names of forms and residue numbers follow that pathway's proteins.

Parent pathway: Amino acid biosynthesis

Steps:

Step 1: Aspartate aminotransferase
Inputs: L-Glu + OA
Outputs: L-Asp + 2OG
Location: cytosol
Catalyst: aspartate transaminase, L-aspartate:2-oxoglutarate transaminase activity (EC 2.6.1.1)
Where:
  L-Glu = L-glutamate(1-)
  OA = oxaloacetate(2-)
  L-Asp = L-aspartate(1-)
  2OG = 2-oxoglutarate(2-)
  aspartate transaminase = any of Homologues of aspartate aminotransferase (LOC_OS01G55540), Homologues of aminotransferase (LOC_Os01g65090)
  Homologues of aspartate aminotransferase (LOC_OS01G55540) = any of Os01t0760600-02, Os01t0760600-04
  Homologues of aminotransferase (LOC_Os01g65090) = any of Os01t0871300-01, Os01t0871300-02

Genes (4): Os01t0760600-02, Os01t0760600-04, Os01t0871300-01, Os01t0871300-02